EMBL GEMs Demequina aurantiaca NBRC 106265: genome-scale metabolic model of Demequina aurantiaca NBRC 106265
Built automatically with CarveMe from the RefSeq genome (Machado et al. 2018, PMID 30192979).

The model has 1216 reactions, 936 metabolites and 571 genes. Metabolites by compartment: cytosol 692, periplasm 133, extracellular space 111.
The model file names no subsystems; reactions are grouped by the subsystem or pathway that their identifiers have in BiGG, VMH, KEGG or MetaCyc, so a group may be only a fragment of its pathway.

Subsystems (reactions, genes):
- Exchange and demand reactions: 112, 0
- Cell Envelope Biosynthesis: 104, 35
- Cofactor and Prosthetic Group Biosynthesis: 93, 78
- Nucleotide Salvage Pathway: 88, 47
- Transport, Inner Membrane: 79, 29
- Alternate Carbon Metabolism: 69, 58
- Glycerophospholipid metabolism: 64, 9
- Transport: 55, 48
- Transport, Outer Membrane Porin: 35, 1
- Membrane Lipid Metabolism: 29, 6
- Transport, extracellular: 26, 10
- Inorganic Ion Transport and Metabolism: 25, 11
- Arginine and proline metabolism: 22, 20
- Purine and Pyrimidine Biosynthesis: 22, 22
- Glycolysis / Gluconeogenesis: 22, 27
- Tyrosine, Tryptophan, and Phenylalanine Metabolism: 19, 19
- Oxidative Phosphorylation: 19, 24
- Valine, leucine, and isoleucine metabolism: 15, 12
- Lipopolysaccharide Biosynthesis / Recycling: 14, 2
- Methionine Metabolism: 13, 11
- Threonine and Lysine Metabolism: 13, 16
- Reactions with no subsystem: 13, 5
- Cysteine Metabolism: 12, 13
- Citric Acid Cycle: 11, 14
- Folate Metabolism: 11, 7
- Histidine metabolism: 10, 11
- Pentose phosphate pathway: 10, 10
- Murein Biosynthesis: 10, 4
- Murein Recycling: 9, 4
- Glycine and Serine Metabolism: 9, 10
- Membrane Metabolism: 9, 0
- Transport, Outer Membrane: 7, 2
- Pyruvate metabolism: 7, 8
- PHAs Metabolism: 6, 1
- Galactose metabolism: 6, 3
- Mannan Metabolism: 6, 2
- Aromatic Compounds Degradation, B Ketoadipate pathway: 5, 1
- Nitrogen metabolism: 5, 3
- Polyprenyl Metabolism: 5, 2
- Glutamate metabolism: 5, 6
- 4 hydroxyphenylacetate catabolism: 4, 2
- Amino Acid Metabolism: 4, 5
- Alanine and Aspartate Metabolism: 4, 5
- Carbohydrates and related molecules: 4, 1
- Pyrimidine metabolism: 4, 3
- Fatty Acid Metabolism: 4, 1
- Xylan Metabolism: 4, 2
- Glycine, serine, alanine, and threonine metabolism: 4, 3
- Butanoate metabolism: 3, 2
- Nucleotide Metabolism: 3, 3
- TCA cycle: 3, 3
- Central Metabolism: 3, 3
- Putative Transporters: 3, 2
- Anaplerotic Reactions: 3, 4
- Pentose and glucuronate interconversions: 3, 2
- Tyrosine metabolism: 2, 2
- Propanoate metabolism: 2, 1
- Nucleotides: 2, 3
- Glycerolipid metabolism: 2, 3
- Methylglyoxal Metabolism: 2, 5
- Starch and sucrose metabolism: 2, 3
- Aromatic Compound degradation: 2, 0
- Glycine, serine and threonine metabolism: 2, 2
- Membrane bioenergetics: 2, 1
- Riboflavin metabolism: 2, 2
- Fatty acid synthesis: 2, 0
- Glucan Metabolism: 2, 2
- Glyoxylate Metabolism: 2, 2
- Channel-type facilitator: 2, 2
- Vitamins and Cofactor Biosynthesis: 2, 2
- Sugar Metabolism: 2, 2
- Biomass and maintenance functions: 2, 3
- Gluconeogenesis: 2, 2
- Respiration: 2, 2
- Cofactor Metabolism: 2, 2
- Aminosugars metabolism: 1, 1
- IMP Biosynthesis: 1, 3
- Starch metabolism: 1, 1
- Cellulose Metabolism: 1, 1
- Transport, ABC system: 1, 0
- Alternate Carbon and Nitrogen source, Amines and Polyamines Metabolism: 1, 1
- Redox Metabolism: 1, 4
- Folate biosynthesis: 1, 0
- UTP/CTP de novo Synthesis: 1, 1
- Fatty acid activation: 1, 1
- Respiratory chain: 1, 0
- One carbon pool by folate: 1, 2
- Glycogen Metabolism: 1, 1
- Glyoxylate and dicarboxylate metabolism: 1, 1
- Glutathione metabolism: 1, 1
- Laminarine Metabolism: 1, 2
- Inositol phosphate metabolism: 1, 1
- 1 2 Propanediol Catabolism: 1, 1
- Inositol Metabolism: 1, 1
- Energy Metabolism: 1, 2
- NAD Metabolism: 1, 2
- Purine metabolism: 1, 1
- Sulfur metabolism: 1, 0
- CoA Biosynthesis: 1, 1
- Oxidoreduction of electron transfer metabolites: 1, 1
- FUM transport: 1, 0
- Cofactor and Prosthetic Group Metabolism: 1, 3
- Tryptophan metabolism: 1, 3
- Nucleotides and nucleic acids: 1, 0

Biomass reaction Biomass reaction: 0.000215957 10-Formyltetrahydrofolate + 0.497466 L-Alanine + 0.000215957 S-Adenosyl-L-methionine + 0.286451 L-Arginine + 0.233442 L-Asparagine + 0.233442 L-Aspartate + 52.4155 ATP + 0.00504062 Calcium + 0.00504062 Chloride + 0.000557809 Coenzyme A + 9.68419e-05 Co2+ + 0.129292 CTP + 0.000686609 Cu2+ + 0.0886878 L-Cysteine + 0.0253397 DATP + 0.0261638 DCTP + 0.0261638 DGTP + 0.0253397 DTTP + 0.000215957 Flavin adenine dinucleotide oxidized + 0.00650293 Fe2+ + 0.00756142 Fe3+ + 0.254849 L-Glutamine + 0.254849 L-Glutamate + 0.59329 Glycine + 0.208303 GTP + 47.0666 H2O + 0.0917461 L-Histidine + 0.281354 L-Isoleucine + 0.189029 Potassium + 0.436303 L-Leucine + 0.332324 L-Lysine + 0.148832 L-Methionine + 0.00840103 Magnesium + 0.000215957 5,10-Methylenetetrahydrofolate + 0.000669178 Mn2+ + 9.68419e-05 Menaquinol 8 + 0.00177318 Nicotinamide adenine dinucleotide + 0.000432883 Nicotinamide adenine dinucleotide phosphate + 0.179414 L-Phenylalanine + 0.214074 L-Proline + 0.000215957 Pyridoxal 5'-phosphate + 0.000215957 Riboflavin + 0.208977 L-Serine + 0.004201 Sulfate + 0.000215957 5,6,7,8-Tetrahydrofolate + 0.000215957 Thiamine diphosphate + 0.245675 L-Threonine + 0.0550478 L-Tryptophan + 0.133541 L-Tyrosine + 0.0968419 Undecaprenyl-diphospho-N-acetylmuramoyl-(N-acetylglucosamine)-L-ala-D-glu-meso-2,6-diaminopimeloyl-D-ala-D-ala + 0.139553 UTP + 0.409798 L-Valine + 0.000330231 Zinc => 52.2462 ADP + 52.2462 H+ + 52.242 Phosphate + 0.749462 Diphosphate